A KEGG organism pathway
Organism: Halomonas cupida (Prokaryotes > Bacteria > other Gammaproteobacteria > Halomonas)
The steps and any description are KEGG's general ones. This genome's genes are matched to them by orthology.

Reactions:
  D-Glucose 1-phosphate => dTDP-glucose. dTTP + D-Glucose 1-phosphate <=> Diphosphate + dTDP-glucose (R02328, EC 2.7.7.24). Catalysed by glucose-1-phosphate thymidylyltransferase: rfbA (MRB56_19680).
  dTDP-glucose => dTDP-4-oxo-6-deoxy-D-glucose. dTDP-glucose <=> dTDP-4-oxo-6-deoxy-D-glucose + H2O (R06513, EC 4.2.1.46). Catalysed by dTDP-glucose 4,6-dehydratase: rfbB (MRB56_19670).

This pathway is Acarbose and validamycin biosynthesis - Halomonas cupida.
KEGG pathway hck00525
Class: Metabolism > Biosynthesis of other secondary metabolites
